Pathway: beta-Lactam resistance - Haemophilus pittmaniae
KEGG pathway hpit01501
Organism: Haemophilus pittmaniae (Prokaryotes > Bacteria > other Gammaproteobacteria > Haemophilus)
The steps and any description are KEGG's general ones. This genome's genes are matched to them by orthology.
Class: Human Diseases > Drug resistance: antimicrobial

[Interactions and regulation (reference wiring, genes placed by orthology)]
  beta-Lactam antibiotics inhibits mrcA, pbpA, ftsI and the complex of bepE + mexA.
  beta-Lactam antibiotics indirectly activates ampG and oppA_2 group (oppA_2, oppB, oppC, gsiA_5, gsiA_6).
  oppA_2 group indirectly activates nagZ.
  ampG indirectly activates nagZ.
  NCTC13334_00938 [acrR] represses expression of mexA and bepE.

[Genes]
  ampG (NCTC13334_01385): muropeptide transporter [K08218]
  nagZ (NCTC13334_02066): beta N-acetyl-glucosaminidase [K01207; EC 3.2.1.52]
  oppA_2 (NCTC13334_01895): transaldolase B [K15580]
  oppB (NCTC13334_01896): oligopeptide transporter permease [K15581]
  oppC (NCTC13334_01897): oligopeptide transporter subunit [K15582]
  gsiA_5 (NCTC13334_01898): oligopeptide transporter subunit [K15583]
  gsiA_6 (NCTC13334_01899): oligopeptide transporter subunit [K10823]
  NCTC13334_00938: transcriptional regulator [K18136]
  mexA (NCTC13334_00939): membrane-fusion protein [K03585]
  bepE (NCTC13334_00940): multidrug efflux system protein [K18138]
  mrcA (NCTC13334_00701): penicillin-binding protein 1a [K05366; EC 2.4.99.28, 3.4.16.4]
  pbpA (NCTC13334_00967): peptidoglycan synthesis transpeptidase [K05515; EC 3.4.16.4]
  ftsI (NCTC13334_01193): septal peptidoglycan synthesis transpeptidase [K03587; EC 3.4.16.4]
